Carnitine biosynthesis in Golovinomyces cichoracearum

Class: Amine and polyamine biosynthesis. Proteins placed by automatic annotation (unreviewed entries).

Member: trimethyllysine dioxygenase (EC 1.14.11.8). Genes: GcM3_013046 (A0A420J9G7)
  N(6),N(6),N(6)-trimethyl-L-lysine + 2-oxoglutarate + O2 = (3S)-3-hydroxy-N(6),N(6),N(6)-trimethyl-L-lysine + succinate + CO2 [RHEA:14181]
